EMBL GEMs Cellulomonas gilvus ATCC 13127: Transport, Outer Membrane Porin
Organism: Cellulomonas gilvus ATCC 13127
29 reactions and 2 genes.
The model file names no subsystems; reactions are grouped by the subsystem or pathway that their identifiers have in BiGG, VMH, KEGG or MetaCyc, so a group may be only a fragment of its pathway.

1. LalaDgluMdapDala (pentapeptide) transport via diffusion (extracellular to periplasm) (4PEPTtex)
   L-alanine-D-glutamate-meso-2,6-diaminoheptanedioate-D-alanine [extracellular space] ⇌ L-alanine-D-glutamate-meso-2,6-diaminoheptanedioate-D-alanine [periplasm]

2. Adenine transport via diffusion (extracellular to periplasm) (ADEtex)
   Adenine [extracellular space] ⇌ Adenine [periplasm]

3. D-alanyl-D-alanine (DalaDala) transport via diffusion (extracellular to periplasm) (ALAALAtex)
   D-Alanyl-D-alanine [extracellular space] ⇌ D-Alanyl-D-alanine [periplasm]

4. GlcNAc-anhMurNAc transport via diffusion (extracellular to periplasm) (ANHGMtex)
   N-Acetyl-D-glucosamine(anhydrous)N-Acetylmuramic acid [extracellular space] ⇌ N-Acetyl-D-glucosamine(anhydrous)N-Acetylmuramic acid [periplasm]

5. L-arginine transport via diffusion (extracellular to periplasm) (ARGtex)
   L-Arginine [extracellular space] ⇌ L-Arginine [periplasm]

6. Arsenite transport via diffusion (extracellular to periplasm) (ASO3tex)
   Arsenite [extracellular space] ⇌ Arsenite [periplasm]

7. L-aspartate transport via diffusion (extracellular to periplasm) (ASPtex)
   L-Aspartate [extracellular space] ⇌ L-Aspartate [periplasm]

8. Cadmium (Cd+2) transport via diffusion (extracellular to periplasm) (CD2tex)
   Cadmium [extracellular space] ⇌ Cadmium [periplasm]

9. Cellobiose transport transport via diffusion extracellular to periplasm (CLBtex)
   Cellobiose [extracellular space] ⇌ Cellobiose [periplasm]
   Genes: WP_013883432.1

10. Cellobiose transport via permease (CLBtpp)
   Cellobiose [periplasm] → Cellobiose [cytosol]

11. Cobalt (Co+2) transport via diffusion (extracellular to periplasm) (COBALT2tex)
   Co2+ [extracellular space] ⇌ Co2+ [periplasm]

12. D-arabinose transport via diffusion (extracellular to periplasm) (DARBtex)
   D Arabinose [extracellular space] ⇌ D Arabinose [periplasm]
   Genes: WP_013883432.1

13. Decanoate transport via diffusion (extracellular to periplasm) (DCAtex)
   Decanoate (n-C10:0) [extracellular space] ⇌ Decanoate (n-C10:0) [periplasm]

14. Formaldehyde transport via diffusion (extracellular to periplasm) (FALDtex)
   Formaldehyde [extracellular space] ⇌ Formaldehyde [periplasm]

15. D-glycerate transport via diffusion (extracellular to periplasm) (GLYCAtex)
   (R)-Glycerate [extracellular space] ⇌ (R)-Glycerate [periplasm]

16. H2O transport via diffusion (extracellular to periplasm) (H2Otex)
   H2O [extracellular space] ⇌ H2O [periplasm]
   Genes: WP_041574229.1 (can also be spontaneous)

17. L-histidine transport via diffusion (extracellular to periplasm) (HIStex)
   L-Histidine [extracellular space] ⇌ L-Histidine [periplasm]

18. Hexanoate transport via diffusion (extracellular to periplasm) (HXAtex)
   Hexanoate (n-C6:0) [extracellular space] ⇌ Hexanoate (n-C6:0) [periplasm]

19. L-leucine transport via diffusion (extracellular to periplasm) (LEUtex)
   L-Leucine [extracellular space] ⇌ L-Leucine [periplasm]

20. L-lysine transport via diffusion (extracellular to periplasm) (LYStex)
   L-Lysine [extracellular space] ⇌ L-Lysine [periplasm]

21. Ammonia transport via diffusion (extracellular to periplasm) (NH4tex)
   Ammonium [extracellular space] ⇌ Ammonium [periplasm]
   Genes: none (spontaneous)

22. Octanoate transport via diffusion (extracellular to periplasm) (OCTAtex)
   Octanoate (n-C8:0) [extracellular space] ⇌ Octanoate (n-C8:0) [periplasm]

23. Phosphonate transport via diffusion (extracellular to periplasm) (PPTtex)
   Phosphonate [extracellular space] ⇌ Phosphonate [periplasm]

24. L-proline transport via diffusion (extracellular to periplasm) (PROtex)
   L-Proline [extracellular space] ⇌ L-Proline [periplasm]

25. Raffinose transport transport via diffusion extracellular to periplasm (RAFFtex)
   Raffinose [extracellular space] ⇌ Raffinose [periplasm]
   Genes: WP_013883432.1

26. Ribose transport via diffusion (extracellular to periplasm) (RIBtex)
   D-Ribose [extracellular space] ⇌ D-Ribose [periplasm]

27. L-serine transport via diffusion (extracellular to periplasm) (SERtex)
   L-Serine [extracellular space] ⇌ L-Serine [periplasm]

28. UMP transport via diffusion (extracellular to periplasm) (UMPtex)
   UMP [extracellular space] ⇌ UMP [periplasm]

29. Uracil transport via diffusion (extracellular to periplasm) (URAtex)
   Uracil [extracellular space] ⇌ Uracil [periplasm]